Organism: Compostibacillus humi. Proteins placed by automatic annotation (unreviewed entries).

Member: cytochrome-c oxidase (EC 7.1.1.9). Genes: ctaD (GCM10010978_09000, A0A8J2ZQ62)
  4 Fe(II)-[cytochrome c] + O2 + 8 H(+)(in) = 4 Fe(III)-[cytochrome c] + 2 H2O + 4 H(+)(out) [RHEA:11436]

Pathway: oxidative phosphorylation (energy metabolism) in Compostibacillus humi.
